Staurosporine biosynthesis - Metarhizium brunneum
KEGG pathway mbrn00404
Organism: Metarhizium brunneum (Eukaryotes > Fungi > Ascomycetes > Sordariomycetes)
Derived from the reference map by orthology, which does not show that the pathway is active here.
Class: Metabolism > Biosynthesis of other secondary metabolites

[Reactions]
* Roquefortine D <=> Roquefortine C (R12440, EC 1.-.-.-). Catalysed by gliotoxin/aspirochlorine/mycotoxins biosynthesis cytochrome P450 monooxygenase: tcpC (26244408), aclC (26247761).
* Histidyltryptophyldiketopiperazine <=> Dehydrohistidyltryptophyldiketopiperazine (R12438, EC 1.-.-.-). Catalysed by gliotoxin/aspirochlorine/mycotoxins biosynthesis cytochrome P450 monooxygenase: tcpC, aclC.
